Organism: Rattus norvegicus (translated from human by orthology)
Evidence: text mining, prediction, high-throughput screens or automatic expansion of pathway diagrams; not curated as such by hand

Text-mined or predicted regulation:
- Transcription factors without a cited paper, each regulates transcription of [this gene product]: A0A8I5ZMQ8 [ENCODE-proximal]; Hnf4a [PAZAR, DoRothEA confidence D]

Target: Ripk3
Identifier: A0A8I5Y215